Riboflavin/FAD biosynthesis in Gluconacetobacter diazotrophicus PA1 5 ATCC 49037

Genome GCF_000021325.1 (Alphaproteobacteria); 7 of 12 orthologous groups present.

- ribA, GTP cyclohydrolase II (COG0807; EC 3.5.4.25): GDIA_RS09395 (WP_012554013.1, 425 aa)
- RibD1, Diaminohydroxyphosphoribosylaminopyrimidine deaminase (COG0117; EC 3.5.4.26): GDIA_RS09405 (WP_012554014.1, 366 aa)
- RibD2, 5-amino-6-(5-phosphoribosylamino)uracil reductase (COG1985; EC 1.1.1.193): GDIA_RS09405 (WP_012554014.1, 366 aa)
- RibB, 3,4-dihydroxy-2-butanone 4-phosphate synthase (COG0108; EC 4.1.99.12): GDIA_RS09395 (WP_012554013.1, 425 aa)
- RibE, 6,7-dimethyl-8-ribityllumazine synthase (COG0054; EC 2.5.1.78): GDIA_RS09390 (WP_012224236.1, 160 aa)
- RibC, Riboflavin synthase (COG0307; EC 2.5.1.9): GDIA_RS09400 (WP_012224240.1, 205 aa)
- RibF1, FAD synthase (COG0196; EC 2.7.7.2): GDIA_RS07050 (WP_012223110.1, 315 aa)
Not found in this genome: gch3 (COG2429), ArfB (COG1402), RibCA (COG1731), RifK (COG1339), RibL (COG0615)
